Protein biosynthesis > organelle machinery > plastidial ribosome > large ribosomal subunit proteome > component psRPL1
Aegilops tauschii, MapMan bin assignment (PLAZA 5.0)

Identifier: 17.7.2.1.1
Parent bin: Protein biosynthesis > organelle machinery > plastidial ribosome > large ribosomal subunit proteome

Genes assigned to this bin (1):
- AET1Gv20591100
